One subsystem of AGORA2 Methylobacterium radiotolerans JCM 2831, a genome-scale metabolic model of Methylobacterium radiotolerans JCM 2831, version 2.01: 12 reactions and 18 genes.
Reactions are grouped by the subsystem they have in other AGORA2 strains.

- D-Erythrose 4-phosphate + H2O + Phosphoenolpyruvate → 2-Dehydro-3-deoxy-D-arabino-heptonate 7-phosphate + phosphate in the cytoplasm. 3-deoxy-D-arabino-heptulosonate 7-phosphate synthetase (EC 4.1.2.15), encoded by g.1428.peg.1105 and unknown genes.
- 2-Dehydro-3-deoxy-D-arabino-heptonate 7-phosphate → 3-Dehydroquinate + phosphate in the cytoplasm. 3-dehydroquinate synthase (EC 4.2.3.4), encoded by g.1428.peg.6403.
- 3-Dehydroquinate → 3-Dehydroshikimate + H2O in the cytoplasm. 3-dehydroquinate dehydratase, irreversible (EC 4.2.1.10), encoded by g.1428.peg.4128 or g.1428.peg.2204.
- 3-Dehydroshikimate + H+ + NADPH ⇌ NADP+ + Shikimate in the cytoplasm. shikimate dehydrogenase (EC 1.1.1.25), encoded by g.1428.peg.2704 or g.1428.peg.3873.
- ATP + Shikimate → ADP + H+ + Shikimate 5-phosphate in the cytoplasm. shikimate kinase (EC 2.7.1.71), encoded by 426355.14.711_1.peg.
- Phosphoenolpyruvate + Shikimate 5-phosphate ⇌ 5-O-(1-Carboxyvinyl)-3-phosphoshikimate + phosphate in the cytoplasm. 3-phosphoshikimate 1-carboxyvinyltransferase (EC 2.5.1.19), encoded by 426355.14.5681_6.peg.
- 5-O-(1-Carboxyvinyl)-3-phosphoshikimate → chorismate + phosphate in the cytoplasm. chorismate synthase (EC 4.2.3.5), encoded by 426355.14.2820.peg.
- chorismate → Prephenate in the cytoplasm. chorismate mutase (EC 5.4.99.5), encoded by 426355.14.3697_10.peg.
- L-Arogenate + Oxaloacetate ⇌ L-aspartate + Prephenate in the cytoplasm. L-arogenate:2-oxoglutarate aminotransferase (EC 2.6.1.57), encoded by 426355.14.1842_21.peg or 426355.14.1932_17_20.peg or 426355.14.1932_17_20.peg or 426355.14.3550_21.peg or 426355.14.4998_21.peg or 426355.14.5144_21.peg.
- H+ + Prephenate → CO2 + H2O + keto-phenylpyruvate in the cytoplasm. prephenate dehydratase (EC 4.2.1.51), encoded by 426355.14.3730_13.peg.
- 2-Oxoglutarate + L-phenylalanine ⇌ L-glutamate + keto-phenylpyruvate in the cytoplasm. Phenylalanine Transaminase (EC 2.6.1.1, 2.6.1.42, 2.6.1.5, 2.6.1.57, 2.6.1.58, 2.6.1.9), encoded by 426355.14.1842_21.peg or 426355.14.1932_17_20.peg or 426355.14.1932_17_20.peg or 426355.14.3550_21.peg or 426355.14.4998_21.peg or 426355.14.5144_21.peg.
- H+ + L-phenylalanine → CO2 + 2-phenylethanamine in the cytoplasm. L-Phenylalanine Carboxy-Lyase (EC 4.1.1.28, 4.1.1.53), encoded by g.1428.peg.3615 or g.1428.peg.4552.

Subsystem: Phenylalanine metabolism